Pathway: Peptidoglycan biosynthesis - Lysobacter yananisis
KEGG pathway lya00550
Organism: Lysobacter yananisis (Prokaryotes > Bacteria > other Gammaproteobacteria > Lysobacter)
The steps and any description are KEGG's general ones. This genome's genes are matched to them by orthology.
Class: Metabolism > Glycan biosynthesis and metabolism

Peptidoglycan is a macromolecule made of long aminosugar strands cross-linked by short peptides. It forms the cell wall in bacteria surrounding the cytoplasmic membrane. The glycan strands are typically comprised of repeating N-acetylglucosamine (GlcNAc) and N-acetylmuramic acid (MurNAc) disaccharides. Each MurNAc is linked to a peptide of three to five amino acid residues. Disaccharide subunits are first assembled on the cytoplasmic side of the bacterial membrane on a polyisoprenoid anchor (lipid I and II). Polymerization of disaccharide subunits by transglycosylases and cross-linking of glycan strands by transpeptidases occur on the other side of the membrane. Bacterial cell wall biosynthesis inhibitors form a major class of antibiotics.

Reactions
* UDP-N-acetyl-alpha-D-glucosamine => UDP-N-acetyl-3-(1-carboxyvinyl)-D-glucosamine. Phosphoenolpyruvate + UDP-N-acetyl-alpha-D-glucosamine <=> UDP-N-acetyl-3-(1-carboxyvinyl)-D-glucosamine + Orthophosphate (R00660, EC 2.5.1.7). Catalysed by UDP-N-acetylglucosamine 1-carboxyvinyltransferase: murA (RDV84_00755).
* UDP-N-acetyl-3-(1-carboxyvinyl)-D-glucosamine => UDP-N-acetylmuramate. UDP-N-acetylmuramate + NAD+ <=> UDP-N-acetyl-3-(1-carboxyvinyl)-D-glucosamine + NADH + H+ (R03191, EC 1.3.1.98). Catalysed by UDP-N-acetylmuramate dehydrogenase: murB (RDV84_23355).
* UDP-N-acetylmuramate => UDP-N-acetylmuramoyl-L-alanine. ATP + UDP-N-acetylmuramate + L-Alanine <=> ADP + Orthophosphate + UDP-N-acetylmuramoyl-L-alanine (R03193, EC 6.3.2.8). Catalysed by UDP-N-acetylmuramate--alanine ligase: murC (RDV84_12335).
* UDP-N-acetylmuramoyl-L-alanyl-gamma-D-glutamyl-L-lysine + D-Alanyl-D-alanine => UDPMurNAc(oyl-L-Ala-D-gamma-Glu-L-Lys-D-Ala-D-Ala). ATP + UDP-N-acetylmuramoyl-L-alanyl-gamma-D-glutamyl-L-lysine + D-Alanyl-D-alanine <=> ADP + Orthophosphate + UDPMurNAc(oyl-L-Ala-D-gamma-Glu-L-Lys-D-Ala-D-Ala) (R04573, EC 6.3.2.10). Catalysed by UDP-N-acetylmuramoyl-tripeptide--D-alanyl-D-alanine ligase: murF (RDV84_12315).
* UDPMurNAc(oyl-L-Ala-D-gamma-Glu-L-Lys-D-Ala-D-Ala) + di-trans,poly-cis-Undecaprenyl phosphate => MurAc(oyl-L-Ala-D-gamma-Glu-L-Lys-D-Ala-D-Ala)-diphospho-undecaprenol. UDPMurNAc(oyl-L-Ala-D-gamma-Glu-L-Lys-D-Ala-D-Ala) + di-trans,poly-cis-Undecaprenyl phosphate <=> UMP + MurAc(oyl-L-Ala-D-gamma-Glu-L-Lys-D-Ala-D-Ala)-diphospho-undecaprenol (R05629, EC 2.7.8.13). Catalysed by phospho-N-acetylmuramoyl-pentapeptide-transferase: mraY (RDV84_12320).
* MurAc(oyl-L-Ala-D-gamma-Glu-L-Lys-D-Ala-D-Ala)-diphospho-undecaprenol => Undecaprenyl-diphospho-N-acetylmuramoyl-(N-acetylglucosamine)-L-alanyl-gamma-D-glutamyl-L-lysyl-D-alanyl-D-alanine. MurAc(oyl-L-Ala-D-gamma-Glu-L-Lys-D-Ala-D-Ala)-diphospho-undecaprenol + UDP-N-acetyl-alpha-D-glucosamine <=> Undecaprenyl-diphospho-N-acetylmuramoyl-(N-acetylglucosamine)-L-alanyl-gamma-D-glutamyl-L-lysyl-D-alanyl-D-alanine + UDP (R05662, EC 2.4.1.227). Catalysed by UDP-N-acetylglucosamine--N-acetylmuramyl-(pentapeptide) pyrophosphoryl-undecaprenol N-acetylglucosamine transferase: murG (RDV84_12330).
* UDP-N-acetylmuramoyl-L-alanyl-D-glutamate => UDP-N-acetylmuramoyl-L-alanyl-gamma-D-glutamyl-meso-2,6-diaminopimelate. ATP + UDP-N-acetylmuramoyl-L-alanyl-D-glutamate + meso-2,6-Diaminoheptanedioate <=> ADP + Orthophosphate + UDP-N-acetylmuramoyl-L-alanyl-gamma-D-glutamyl-meso-2,6-diaminopimelate (R02788, EC 6.3.2.13). Catalysed by UDP-N-acetylmuramoyl-L-alanyl-D-glutamate--2,6-diaminopimelate ligase: RDV84_12310.
* UDP-N-acetylmuramoyl-L-alanyl-gamma-D-glutamyl-meso-2,6-diaminopimelate + D-Alanyl-D-alanine => UDP-N-acetylmuramoyl-L-alanyl-D-glutamyl-6-carboxy-L-lysyl-D-alanyl-D-alanine. ATP + UDP-N-acetylmuramoyl-L-alanyl-gamma-D-glutamyl-meso-2,6-diaminopimelate + D-Alanyl-D-alanine <=> ADP + Orthophosphate + UDP-N-acetylmuramoyl-L-alanyl-D-glutamyl-6-carboxy-L-lysyl-D-alanyl-D-alanine (R04617, EC 6.3.2.10). Catalysed by UDP-N-acetylmuramoyl-tripeptide--D-alanyl-D-alanine ligase: murF.
* UDP-N-acetylmuramoyl-L-alanyl-D-glutamyl-6-carboxy-L-lysyl-D-alanyl-D-alanine + di-trans,poly-cis-Undecaprenyl phosphate => Undecaprenyl-diphospho-N-acetylmuramoyl-L-alanyl-D-glutamyl-meso-2,6-diaminopimeloyl-D-alanyl-D-alanine. UDP-N-acetylmuramoyl-L-alanyl-D-glutamyl-6-carboxy-L-lysyl-D-alanyl-D-alanine + di-trans,poly-cis-Undecaprenyl phosphate <=> UMP + Undecaprenyl-diphospho-N-acetylmuramoyl-L-alanyl-D-glutamyl-meso-2,6-diaminopimeloyl-D-alanyl-D-alanine (R05630, EC 2.7.8.13). Catalysed by phospho-N-acetylmuramoyl-pentapeptide-transferase: mraY.
* Undecaprenyl-diphospho-N-acetylmuramoyl-L-alanyl-D-glutamyl-meso-2,6-diaminopimeloyl-D-alanyl-D-alanine => Undecaprenyl-diphospho-N-acetylmuramoyl-(N-acetylglucosamine)-L-alanyl-D-glutamyl-meso-2,6-diaminopimeloyl-D-alanyl-D-alanine. Undecaprenyl-diphospho-N-acetylmuramoyl-L-alanyl-D-glutamyl-meso-2,6-diaminopimeloyl-D-alanyl-D-alanine + UDP-N-acetyl-alpha-D-glucosamine <=> Undecaprenyl-diphospho-N-acetylmuramoyl-(N-acetylglucosamine)-L-alanyl-D-glutamyl-meso-2,6-diaminopimeloyl-D-alanyl-D-alanine + UDP (R05032, EC 2.4.1.227). Catalysed by UDP-N-acetylglucosamine--N-acetylmuramyl-(pentapeptide) pyrophosphoryl-undecaprenol N-acetylglucosamine transferase: murG.
* UDP-N-acetylmuramoyl-L-alanine => UDP-N-acetyl-alpha-D-muramoyl-L-alanyl-L-glutamate. ATP + UDP-N-acetylmuramoyl-L-alanine + L-Glutamate <=> ADP + Orthophosphate + UDP-N-acetyl-alpha-D-muramoyl-L-alanyl-L-glutamate (R12272, EC 6.3.2.53). Catalysed by UDP-N-acetylmuramoyl-L-alanine---L-glutamate ligase: murD (RDV84_14270).
* UDP-N-acetyl-alpha-D-muramoyl-L-alanyl-L-glutamate => UDP-N-acetylmuramoyl-L-alanyl-D-glutamate. ATP + UDP-N-acetyl-alpha-D-muramoyl-L-alanyl-L-glutamate + H2O <=> AMP + Diphosphate + UDP-N-acetylmuramoyl-L-alanyl-D-glutamate (R12271, EC 5.1.1.23). Catalysed by UDP-N-acetyl-alpha-D-muramoyl-L-alanyl-L-glutamate epimerase: murL (RDV84_14265).
* UDP-N-acetyl-3-(1-carboxyvinyl)-D-glucosamine => UDP-N-acetylmuramate. UDP-N-acetylmuramate + NADP+ <=> UDP-N-acetyl-3-(1-carboxyvinyl)-D-glucosamine + NADPH + H+ (R03192, EC 1.3.1.98). Catalysed by UDP-N-acetylmuramate dehydrogenase: murB.
* D-Alanine <=> D-Alanyl-D-alanine. ATP + 2 D-Alanine <=> ADP + Orthophosphate + D-Alanyl-D-alanine (R01150, EC 6.3.2.4). Catalysed by D-alanine-D-alanine ligase: RDV84_12340.
* trans,trans-Farnesyl diphosphate => di-trans,poly-cis-Undecaprenyl diphosphate. trans,trans-Farnesyl diphosphate + 8 Isopentenyl diphosphate <=> di-trans,poly-cis-Undecaprenyl diphosphate + 8 Diphosphate (R06447, EC 2.5.1.31). Catalysed by undecaprenyl diphosphate synthase: uppS (RDV84_15850).
* di-trans,poly-cis-Undecaprenyl diphosphate => di-trans,poly-cis-Undecaprenyl phosphate. di-trans,poly-cis-Undecaprenyl diphosphate + H2O <=> di-trans,poly-cis-Undecaprenyl phosphate + Orthophosphate (R05627, EC 3.6.1.27). Catalysed by undecaprenyl-diphosphatase: RDV84_07755; undecaprenyl-diphosphatase: RDV84_24075.

Other genes on the map
* mtgA (RDV84_01140): monofunctional biosynthetic peptidoglycan transglycosylase [K03814; EC 2.4.99.28]
* RDV84_01920: penicillin-binding protein 1A [K05366; EC 2.4.99.28, 3.4.16.4]
* mrcB (RDV84_13145): penicillin-binding protein 1B [K05365; EC 2.4.99.28, 3.4.16.4]
* pbpC (RDV84_18700): penicillin-binding protein 1C [K05367; EC 2.4.99.28]
* pbpC (RDV84_21585): penicillin-binding protein 1C [K05367; EC 2.4.99.28]
* ftsW (RDV84_12325): putative lipid II flippase FtsW [K03588; EC 2.4.99.28]
* rodA (RDV84_10610): rod shape-determining protein RodA [K05837; EC 2.4.99.28]
* mrdA (RDV84_10605): penicillin-binding protein 2 [K05515; EC 3.4.16.4]
* RDV84_12305: penicillin-binding protein 2 [K03587; EC 3.4.16.4]
* RDV84_10740: D-alanyl-D-alanine carboxypeptidase family protein [K07258; EC 3.4.16.4]
* RDV84_24300: D-alanyl-D-alanine carboxypeptidase family protein [K07260; EC 3.4.17.14]
